Degradation of flavonoids - Neopusillimonas aromaticivorans
KEGG pathway narm00946
Organism: Neopusillimonas aromaticivorans (Prokaryotes > Bacteria > Betaproteobacteria > Neopusillimonas)
Genes are placed on KEGG's reference pathway by orthology. The organism may not use every step.
Only part of this genome's gene assignments is listed here.
Class: Metabolism > Biosynthesis of other secondary metabolites

## Reactions
  Daidzin => Daidzein. Daidzin + H2O <=> Daidzein + beta-D-Glucose (R13051, EC 3.2.1.21). Catalysed by beta-glucosidase: N7E01_02545.
  Genistin => Genistein. Genistin + H2O <=> Genistein + beta-D-Glucose (R13052, EC 3.2.1.21). Catalysed by beta-glucosidase: N7E01_02545.
  Isoquercitrin => Quercetin. Isoquercitrin + H2O <=> Quercetin + beta-D-Glucose (R13065, EC 3.2.1.21). Catalysed by beta-glucosidase: N7E01_02545.
  Naringenin 7-O-beta-D-glucoside => Naringenin. Naringenin 7-O-beta-D-glucoside + H2O <=> Naringenin + beta-D-Glucose (R13081, EC 3.2.1.21). Catalysed by beta-glucosidase: N7E01_02545.
